Organism: Ferrovibrio terrae. Proteins placed by automatic annotation (unreviewed entries).

Sub-pathway: pyridoxal 5'-phosphate from pyridoxine 5'-phosphate
Step 1 of 1: pyridoxal 5'-phosphate synthase (EC 1.4.3.5). Genes: pdxH (FNB15_08530, A0A516H152)
  pyridoxine 5'-phosphate + O2 = pyridoxal 5'-phosphate + H2O2 [RHEA:15149]
  pyridoxamine 5'-phosphate + O2 + H2O = pyridoxal 5'-phosphate + H2O2 + NH4(+) [RHEA:15817]

Pathway: pyridoxal 5'-phosphate salvage (cofactor metabolism) in Ferrovibrio terrae.
